Lipopolysaccharide biosynthesis - Chelatococcus sp. CO-6
KEGG pathway chel00540
Organism: Chelatococcus sp. CO-6 (Prokaryotes > Bacteria > Alphaproteobacteria > Chelatococcus)
Genes are placed on KEGG's reference pathway by orthology. The organism may not use every step.
Class: Metabolism > Glycan biosynthesis and metabolism

## KDO2-lipid A biosynthesis, Raetz pathway, LpxL-LpxM type (module M00060, partly present)
Step 1: UDP-N-acetyl-alpha-D-glucosamine => UDP-3-O-(3-hydroxytetradecanoyl)-N-acetylglucosamine. (3R)-3-Hydroxytetradecanoyl-[acyl-carrier protein] + UDP-N-acetyl-alpha-D-glucosamine <=> Acyl-carrier protein + UDP-3-O-(3-hydroxytetradecanoyl)-N-acetylglucosamine (R04567, EC 2.3.1.129). Catalysed by UDP-N-acetylglucosamine acyltransferase: AL346_17780.
Step 2: UDP-3-O-(3-hydroxytetradecanoyl)-N-acetylglucosamine => UDP-3-O-(3-hydroxytetradecanoyl)-D-glucosamine. UDP-3-O-(3-hydroxytetradecanoyl)-N-acetylglucosamine + H2O <=> UDP-3-O-(3-hydroxytetradecanoyl)-D-glucosamine + Acetate (R04587, EC 3.5.1.108). Catalysed by UDP-3-O-[3-hydroxymyristoyl] N-acetylglucosamine deacetylase: AL346_01805.
Step 3: UDP-3-O-(3-hydroxytetradecanoyl)-D-glucosamine => UDP-2,3-bis(3-hydroxytetradecanoyl)glucosamine. UDP-3-O-(3-hydroxytetradecanoyl)-D-glucosamine + (3R)-3-Hydroxytetradecanoyl-[acyl-carrier protein] <=> UDP-2,3-bis(3-hydroxytetradecanoyl)glucosamine + Acyl-carrier protein (R04550, EC 2.3.1.191). Catalysed by UDP-3-O-[3-hydroxymyristoyl] glucosamine N-acyltransferase: AL346_17770.
Step 4: UDP-2,3-bis(3-hydroxytetradecanoyl)glucosamine => Lipid X. UDP-2,3-bis(3-hydroxytetradecanoyl)glucosamine + H2O <=> UMP + Lipid X (R04549, EC 3.6.1.54). Catalysed by UDP-2,3-diacylglucosamine hydrolase: AL346_17785.
Step 5: UDP-2,3-bis(3-hydroxytetradecanoyl)glucosamine + Lipid X => Lipid A disaccharide. UDP-2,3-bis(3-hydroxytetradecanoyl)glucosamine + Lipid X <=> UDP + Lipid A disaccharide (R04606, EC 2.4.1.182). Catalysed by lipid-A-disaccharide synthase: AL346_17790.
Step 6: Lipid A disaccharide => 2,3,2'3'-Tetrakis(3-hydroxytetradecanoyl)-D-glucosaminyl-1,6-beta-D-glucosamine 1,4'-bisphosphate. ATP + Lipid A disaccharide <=> ADP + 2,3,2'3'-Tetrakis(3-hydroxytetradecanoyl)-D-glucosaminyl-1,6-beta-D-glucosamine 1,4'-bisphosphate (R04657, EC 2.7.1.130). Catalysed by tetraacyldisaccharide 4'-kinase: AL346_12855.
Step 7: 2,3,2'3'-Tetrakis(3-hydroxytetradecanoyl)-D-glucosaminyl-1,6-beta-D-glucosamine 1,4'-bisphosphate => 3-Deoxy-D-manno-octulosonyl-lipid IV(A). 2,3,2'3'-Tetrakis(3-hydroxytetradecanoyl)-D-glucosaminyl-1,6-beta-D-glucosamine 1,4'-bisphosphate + CMP-3-deoxy-D-manno-octulosonate <=> 3-Deoxy-D-manno-octulosonyl-lipid IV(A) + CMP (R04658, EC 2.4.99.12). Catalysed by 3-deoxy-D-manno-octulosonic-acid transferase: AL346_12860.
Step 8: 3-Deoxy-D-manno-octulosonyl-lipid IV(A) => KDO2-lipid IVA. 3-Deoxy-D-manno-octulosonyl-lipid IV(A) + CMP-3-deoxy-D-manno-octulosonate <=> KDO2-lipid IVA + CMP (R05074, EC 2.4.99.13). Catalysed by 3-deoxy-D-manno-octulosonic-acid transferase: AL346_12860.
Step 9: KDO2-lipid IVA => Lauroyl-KDO2-lipid IV(A). Reaction R05146. No gene is listed for this step.
Step 10: Lauroyl-KDO2-lipid IV(A) => KDO2-lipid A. Reaction R05075. No gene is listed for this step.

## Further reactions
  Lipid IVB => Deacyl-lipid IVB. Lipid IVB + H2O <=> Deacyl-lipid IVB + (R)-3-Hydroxymyristic acid (R12198, EC 3.1.1.-). Catalysed by lipid A 3-O-deacylase: AL346_12090.
  2,3,2'3'-Tetrakis(3-hydroxytetradecanoyl)-D-glucosaminyl-1,6-beta-D-glucosamine 1,4'-bisphosphate => Deacyl-lipid IVA. 2,3,2'3'-Tetrakis(3-hydroxytetradecanoyl)-D-glucosaminyl-1,6-beta-D-glucosamine 1,4'-bisphosphate + H2O <=> Deacyl-lipid IVA + (R)-3-Hydroxymyristic acid (R12199, EC 3.1.1.-). Catalysed by lipid A 3-O-deacylase: AL346_12090.
  3-Deoxy-D-manno-octulosonyl-lipid IV(A) + CMP-3-deoxy-D-manno-octulosonate <=> Di[3-deoxy-D-manno-octulosonyl]-lipid IV(A) + CMP (R06285, EC 2.4.99.13). Catalysed by 3-deoxy-D-manno-octulosonic-acid transferase: AL346_12860.

## Other genes on the map
  AL346_09170: lipid
